Malonyl-CoA biosynthesis in Mesorhizobium plurifarium

Class: Lipid metabolism. Proteins placed by automatic annotation (unreviewed entries).

Sub-pathway: malonyl-CoA from acetyl-CoA
Step 1 of 1: biotin carboxylase (EC 6.3.4.14). Genes: accC (MPL3356_140119, A0A090DCQ5), accC (MPL3356_230129, A0A090DSX3)
  N(6)-biotinyl-L-lysyl-[protein] + hydrogencarbonate + ATP = N(6)-carboxybiotinyl-L-lysyl-[protein] + ADP + phosphate + H(+) [RHEA:13501]
Step 1 of 1: acetyl-CoA carboxytransferase (EC 2.1.3.15). Genes: accD (MPL3356_30116, A0A090DX63), accA (MPL3356_40596, A0A090GS82)
  N(6)-carboxybiotinyl-L-lysyl-[protein] + acetyl-CoA = N(6)-biotinyl-L-lysyl-[protein] + malonyl-CoA [RHEA:54728]
